One subsystem of EMBL GEMs Chryseobacterium frigidisoli DSM 26000, a genome-scale metabolic model of Chryseobacterium frigidisoli DSM 26000: 11 reactions and 10 genes.
The model file names no subsystems; reactions are grouped by the subsystem or pathway that their identifiers have in BiGG, VMH, KEGG or MetaCyc, so a group may be only a fragment of its pathway.

1. Aspartate kinase, EC 2.7.2.4
   L-Aspartate + ATP <-> 4-Phospho-L-aspartate + ADP  (cytosol)
   Genes: WP_090079426.1

2. Aspartate-semialdehyde dehydrogenase, EC 1.2.1.11
   L-Aspartate 4-semialdehyde + Nicotinamide adenine dinucleotide phosphate + Phosphate <-> 4-Phospho-L-aspartate + H+ + Nicotinamide adenine dinucleotide phosphate - reduced  (cytosol)
   Genes: WP_090080607.1

3. L-allo-threonine dehydrogenase, EC 1.1.1.381
   L-Allo-threonine + Nicotinamide adenine dinucleotide phosphate <-> L-2-Amino-3-oxobutanoate + H+ + Nicotinamide adenine dinucleotide phosphate - reduced  (cytosol)
   Genes: WP_090080369.1

4. Homoserine dehydrogenase (NADPH), EC 1.1.1.3
   L-Homoserine + Nicotinamide adenine dinucleotide phosphate <-> L-Aspartate 4-semialdehyde + H+ + Nicotinamide adenine dinucleotide phosphate - reduced  (cytosol)
   Genes: WP_090079645.1

5. Dihydrodipicolinate synthase
   L-Aspartate 4-semialdehyde + Pyruvate -> 2,3-Dihydrodipicolinate + H+ + 2 H2O  (cytosol)
   Genes: WP_090079306.1

6. Dihydrodipicolinate reductase (NADPH), EC 1.3.1.26
   2,3-Dihydrodipicolinate + H+ + Nicotinamide adenine dinucleotide phosphate - reduced -> Nicotinamide adenine dinucleotide phosphate + 2,3,4,5-Tetrahydrodipicolinate  (cytosol)
   Genes: WP_090078926.1

7. Tetrahydrodipicolinate succinylase, EC 2.3.1.117
   H2O + Succinyl-CoA + 2,3,4,5-Tetrahydrodipicolinate -> Coenzyme A + N-Succinyl-2-L-amino-6-oxoheptanedioate  (cytosol)
   Genes: WP_090078213.1 or WP_090079311.1

8. Succinyldiaminopimelate transaminase, EC 2.6.1.17
   2-Oxoglutarate + N-Succinyl-LL-2,6-diaminoheptanedioate <-> L-Glutamate + N-Succinyl-2-L-amino-6-oxoheptanedioate  (cytosol)

9. Succinyl-diaminopimelate desuccinylase, EC 3.5.1.18
   H2O + N-Succinyl-LL-2,6-diaminoheptanedioate -> LL-2,6-Diaminoheptanedioate + Succinate  (cytosol)

10. Diaminopimelate epimerase, EC 5.1.1.7
   LL-2,6-Diaminoheptanedioate <-> Meso-2,6-Diaminoheptanedioate  (cytosol)
   Genes: WP_090078859.1

11. Diaminopimelate decarboxylase, EC 4.1.1.20
   Meso-2,6-Diaminoheptanedioate + H+ -> CO2 + L-Lysine  (cytosol)
   Genes: WP_090080846.1

Subsystem: Threonine and Lysine Metabolism